One subsystem of EMBL GEMs Sporomusa malonica DSM 5090, a genome-scale metabolic model of Sporomusa malonica DSM 5090: 20 reactions and 31 genes.
The model file names no subsystems; reactions are grouped by the subsystem or pathway that their identifiers have in BiGG, VMH, KEGG or MetaCyc, so a group may be only a fragment of its pathway.

1. Enolase, EC 4.2.1.11
   D-Glycerate 2-phosphate ⇌ H2O + Phosphoenolpyruvate  (cytosol)
   Genes: WP_084574263.1

2. Pyruvate kinase, EC 2.7.1.40
   ADP + H+ + Phosphoenolpyruvate → ATP + Pyruvate  (cytosol)
   Genes: WP_084575783.1

3. Phosphoenolpyruvate synthase, EC 2.7.9.2
   ATP + H2O + Pyruvate → AMP + 2 H+ + Phosphoenolpyruvate + Phosphate  (cytosol)
   Genes: WP_084576345.1 or WP_084577478.1

4. Glycine-cleavage complex, EC 1.8.1.4
   Nicotinamide adenine dinucleotide + Dihydrolipolprotein → H+ + Nicotinamide adenine dinucleotide - reduced + Lipoylprotein  (cytosol)
   Genes: WP_084576337.1 and WP_084576341.1 and WP_084576397.1 and WP_084578109.1

5. Hexokinase (D-glucose:ATP), EC 2.7.1.2
   ATP + D-Glucose → ADP + D-Glucose 6-phosphate + H+  (cytosol)
   Genes: WP_084574643.1 or WP_084575942.1

6. Glucose-6-phosphate isomerase, EC 5.3.1.9
   D-Glucose 6-phosphate ⇌ D-Fructose 6-phosphate  (cytosol)
   Genes: WP_084574062.1

7. Phosphofructokinase, EC 2.7.1.11
   ATP + D-Fructose 6-phosphate → ADP + D-Fructose 1,6-bisphosphate + H+  (cytosol)
   Genes: WP_084578307.1 or WP_084578434.1

8. Fructose-bisphosphate aldolase, EC 4.1.2.13
   D-Fructose 1,6-bisphosphate ⇌ Dihydroxyacetone phosphate + Glyceraldehyde 3-phosphate  (cytosol)
   Genes: WP_084575897.1

9. Triose-phosphate isomerase, EC 5.3.1.1
   Dihydroxyacetone phosphate ⇌ Glyceraldehyde 3-phosphate  (cytosol)
   Genes: WP_084574258.1 or WP_084574260.1

10. Glyceraldehyde-3-phosphate dehydrogenase, EC 1.2.1.59
   Glyceraldehyde 3-phosphate + Nicotinamide adenine dinucleotide + Phosphate ⇌ 3-Phospho-D-glyceroyl phosphate + H+ + Nicotinamide adenine dinucleotide - reduced  (cytosol)
   Genes: WP_084574256.1

11. Phosphoglycerate kinase, EC 2.7.2.3
   3-Phospho-D-glycerate + ATP ⇌ 3-Phospho-D-glyceroyl phosphate + ADP  (cytosol)
   Genes: WP_084574258.1

12. Fructose-bisphosphatase, EC 3.1.3.11
   D-Fructose 1,6-bisphosphate + H2O → D-Fructose 6-phosphate + Phosphate  (cytosol)
   Genes: WP_084577512.1

13. Phosphofructokinase (ppi-dependent, EC 2.7.1.90
   D-Fructose 6-phosphate + Diphosphate → D-Fructose 1,6-bisphosphate + H+ + Phosphate  (cytosol)
   Genes: WP_084576018.1

14. PEPCK re, EC 4.1.1.32
   GTP + Oxaloacetate → CO2 + GDP + Phosphoenolpyruvate  (cytosol)
   Genes: WP_084577183.1

15. Phosphoglycerate mutase, EC 5.4.2.12
   D-Glycerate 2-phosphate ⇌ 3-Phospho-D-glycerate  (cytosol)
   Genes: WP_084574262.1 or WP_084576395.1 or WP_084577439.1 or WP_084577672.1

16. 1,4-alpha-glucan branching enzyme (glycogen -> bglycogen), EC 2.4.1.18
   Glycogen → Branching glycogen  (cytosol)
   Genes: WP_084576975.1

17. Glycogen debranching enzyme (bglycogen -> glycogen), EC 2.4.1.18
   Branching glycogen → Glycogen  (cytosol)

18. Glycogen phosphorylase
   Glycogen + Phosphate → D-Glucose 1-phosphate  (cytosol)
   Genes: WP_084576971.1 or WP_084576975.1

19. Glucose-1-phosphate adenylyltransferase, EC 2.7.7.27
   ATP + D-Glucose 1-phosphate + H+ → ADPglucose + Diphosphate  (cytosol)
   Genes: WP_084576973.1 or WP_084576974.1 or WP_084577052.1 or WP_084577490.1

20. Glycogen synthase (ADPGlc), EC 2.4.1.21
   ADPglucose → ADP + Glycogen + H+  (cytosol)
   Genes: WP_084576972.1

Subsystem: Glycolysis / Gluconeogenesis